1-deoxy-D-xylulose 5-phosphate biosynthesis in Symbiodinium microadriaticum

Class: Metabolic intermediate biosynthesis. Proteins placed by automatic annotation (unreviewed entries).

Other members. Genes: dxs (AK812_SmicGene31980, A0A1Q9CVB3)
